Prephenate biosynthesis in Paenibacillus rigui

Class: Metabolic intermediate biosynthesis. Proteins placed by automatic annotation (unreviewed entries).

Sub-pathway: prephenate from chorismate
Step 1 of 1: chorismate mutase (EC 5.4.99.5). Genes: aroH (CF651_02925, A0A229UXJ0)
  chorismate = prephenate [RHEA:13897]
